L-rhamnose degradation in Companilactobacillus kimchiensis

Class: Carbohydrate degradation. Proteins placed by automatic annotation (unreviewed entries).

Sub-pathway: glycerone phosphate from L-rhamnose
Step 3 of 3: rhamnulose-1-phosphate aldolase (EC 4.1.2.19). Genes: rhaD (IV57_GL000627, A0A0R2LBX2)
  L-rhamnulose 1-phosphate = (S)-lactaldehyde + dihydroxyacetone phosphate [RHEA:19689]
